One subsystem of EMBL GEMs Elizabethkingia anophelis NUHP1, a genome-scale metabolic model of Elizabethkingia anophelis NUHP1: 65 reactions and 39 genes.
The model file names no subsystems; reactions are grouped by the subsystem or pathway that their identifiers have in BiGG, VMH, KEGG or MetaCyc, so a group may be only a fragment of its pathway.

1. L arabinitol transport via passive diffusion
   L Arabinitol [extracellular space] ⇌ L Arabinitol [cytosol]

2. 4 aminobenzoate extracellular to cytosol
   4-Aminobenzoate [extracellular space] ⇌ 4-Aminobenzoate [cytosol]

3. Adenosine transport in via proton symport
   Adenosine [extracellular space] + H+ [extracellular space] → Adenosine [cytosol] + H+ [cytosol]
   Genes: WP_024564199.1

4. L-arabinose transport via proton symport
   L-Arabinose [extracellular space] + H+ [extracellular space] ⇌ L-Arabinose [cytosol] + H+ [cytosol]
   Genes: WP_024564029.1 or WP_024564168.1

5. L aspartate reversible transport via proton symport
   L-Aspartate [extracellular space] + H+ [extracellular space] ⇌ L-Aspartate [cytosol] + H+ [cytosol]
   Genes: WP_009087882.1

6. Cadmium transport out via ABC system, EC 3.6.3.46
   ATP [cytosol] + Cadmium [cytosol] + H2O [cytosol] → ADP [cytosol] + H+ [cytosol] + Phosphate [cytosol] + Cadmium [extracellular space]
   Genes: WP_024564672.1 or WP_024565190.1

7. Cadminum transport out via antiport
   Cadmium [cytosol] + H+ [extracellular space] + Potassium [extracellular space] → H+ [cytosol] + Potassium [cytosol] + Cadmium [extracellular space]
   Genes: WP_024564465.1

8. Choline sulfate transport in via ABC system
   ATP [cytosol] + H2O [cytosol] + Choline sulfate [extracellular space] → ADP [cytosol] + H+ [cytosol] + Phosphate [cytosol] + Choline sulfate [cytosol]

9. Citrate transport in via Ni complex
   Citrate [extracellular space] + H+ [extracellular space] + Nickel [extracellular space] → Citrate [cytosol] + H+ [cytosol] + Nickel [cytosol]

10. Cobalt (Co+2) transport via diffusion (extracellular to cytoplasm)
   Co2+ [cytosol] ⇌ Co2+ [extracellular space]
   Genes: WP_009084432.1

11. Copper export via ATPase, EC 3.6.3.4
   ATP [cytosol] + Cu2+ [cytosol] + H2O [cytosol] → ADP [cytosol] + H+ [cytosol] + Phosphate [cytosol] + Cu2+ [extracellular space]
   Genes: WP_024563776.1 or WP_024565573.1 or WP_024565876.1

12. Cytidine transport in via proton symport
   Cytidine [extracellular space] + H+ [extracellular space] → Cytidine [cytosol] + H+ [cytosol]
   Genes: WP_024564199.1

13. D-alanine transport via proton symport
   D-Alanine [extracellular space] + H+ [extracellular space] ⇌ D-Alanine [cytosol] + H+ [cytosol]
   Genes: WP_024564747.1

14. Dodecanoate transport via proton symport
   Dodecanoate (n-C12:0) [periplasm] + H+ [periplasm] → Dodecanoate (n-C12:0) [cytosol] + H+ [cytosol]

15. Iron (II) transport via ABC system
   ATP [cytosol] + H2O [cytosol] + Fe2+ [extracellular space] → ADP [cytosol] + Fe2+ [cytosol] + H+ [cytosol] + Phosphate [cytosol]
   Genes: WP_009088254.1 or WP_024563843.1

16. Fumarate reversible transport via symport
   Fumarate [extracellular space] + H+ [extracellular space] ⇌ Fumarate [cytosol] + H+ [cytosol]
   Genes: WP_009087594.1 or WP_009087882.1

17. D galactose transport in via proton symport
   D-Galactose [extracellular space] + H+ [extracellular space] → D-Galactose [cytosol] + H+ [cytosol]
   Genes: WP_009089022.1 or WP_024564029.1

18. Galactitol transport via PEP:Pyr PTS
   Phosphoenolpyruvate [cytosol] + Galactitol [extracellular space] → Galactitol 1-phosphate [cytosol] + Pyruvate [cytosol]

19. D-galacturonate transport via proton symport, reversible
   D-Galacturonate [extracellular space] + H+ [extracellular space] ⇌ D-Galacturonate [cytosol] + H+ [cytosol]
   Genes: WP_024565163.1

20. D-gluconate transport via proton symport, reversible
   D-Gluconate [extracellular space] + H+ [extracellular space] ⇌ D-Gluconate [cytosol] + H+ [cytosol]
   Genes: WP_024565294.1

21. D-glucuronate transport via proton symport, reversible
   D-Glucuronate [extracellular space] + H+ [extracellular space] ⇌ D-Glucuronate [cytosol] + H+ [cytosol]
   Genes: WP_024565163.1

22. Glucan transport via ATP transporter
   ATP [cytosol] + H2O [cytosol] + Beta-1,3/1,4-glucan (Barley, n=6, Glc beta1->3,4 Glc) [extracellular space] → ADP [cytosol] + H+ [cytosol] + Phosphate [cytosol] + Beta-1,3/1,4-glucan (Barley, n=6, Glc beta1->3,4 Glc) [cytosol]

23. Glucan transport via ATP transporter
   ATP [cytosol] + H2O [cytosol] + Beta-1,3/1,4-glucan (Barley, n=4, Glc beta1->3,4 Glc) [extracellular space] → ADP [cytosol] + H+ [cytosol] + Phosphate [cytosol] + Beta-1,3/1,4-glucan (Barley, n=4, Glc beta1->3,4 Glc) [cytosol]

24. L glutamate transport via proton symport  reversible
   L-Glutamate [extracellular space] + H+ [extracellular space] ⇌ L-Glutamate [cytosol] + H+ [cytosol]
   Genes: WP_009087882.1 or WP_021348286.1

25. Na+/glutamate symport
   L-Glutamate [extracellular space] + Sodium [extracellular space] → L-Glutamate [cytosol] + Sodium [cytosol]
   Genes: WP_009087882.1

26. Glycine betaine transport via proton symport, reversible
   Glycine betaine [extracellular space] + H+ [extracellular space] ⇌ Glycine betaine [cytosol] + H+ [cytosol]
   Genes: WP_024565867.1

27. Glycerol transport via uniport (facilitated diffusion)
   Glycerol [extracellular space] → Glycerol [cytosol]
   Genes: WP_021347733.1

28. Hexadecanoate transport via proton symport
   H+ [periplasm] + Hexadecanoate (n-C16:0) [periplasm] → H+ [cytosol] + Hexadecanoate (n-C16:0) [cytosol]
   Genes: WP_024564228.1

29. L histidine reversible transport via proton symport
   H+ [extracellular space] + L-Histidine [extracellular space] ⇌ H+ [cytosol] + L-Histidine [cytosol]
   Genes: WP_024564107.1

30. L isoleucine reversible transport via proton symport
   H+ [extracellular space] + L-Isoleucine [extracellular space] ⇌ H+ [cytosol] + L-Isoleucine [cytosol]
   Genes: WP_024564810.1

31. Inosine transport in via proton symport
   H+ [extracellular space] + Inosine [extracellular space] → H+ [cytosol] + Inosine [cytosol]
   Genes: WP_024564199.1

32. Potassium ABC transporter, EC 3.6.3.12
   ATP [cytosol] + H2O [cytosol] + Potassium [extracellular space] → ADP [cytosol] + H+ [cytosol] + Potassium [cytosol] + Phosphate [cytosol]
   Genes: WP_021346390.1 and WP_024565195.1 and WP_024565196.1

33. Potassium transport via uniport (facilitated diffusion)
   Potassium [extracellular space] → Potassium [cytosol]
   Genes: WP_009086153.1

34. L leucine reversible transport via proton symport
   H+ [extracellular space] + L-Leucine [extracellular space] ⇌ H+ [cytosol] + L-Leucine [cytosol]
   Genes: WP_024564810.1

35. Laminoribiose transport via ABC-transporter
   ATP [cytosol] + H2O [cytosol] + Laminaribiose [extracellular space] → ADP [cytosol] + H+ [cytosol] + Phosphate [cytosol] + Laminaribiose [cytosol]

36. L lysine transport out via proton antiport reversible
   L-Lysine [cytosol] + H+ [extracellular space] → H+ [cytosol] + L-Lysine [extracellular space]
   Genes: WP_024564174.1

37. L malate reversible transport via proton symport
   H+ [extracellular space] + L-Malate [extracellular space] ⇌ H+ [cytosol] + L-Malate [cytosol]
   Genes: WP_009087594.1 or WP_009087882.1

38. Malate transport via diffusion (periplasm to cytosol)
   H+ [periplasm] + L-Malate [periplasm] ⇌ H+ [cytosol] + L-Malate [cytosol]

39. Mannotetraose transport via ABC transporter
   ATP [cytosol] + H2O [cytosol] + Mannotetraose [extracellular space] → ADP [cytosol] + H+ [cytosol] + Phosphate [cytosol] + Mannotetraose [cytosol]

40. L-methionine transport via ABC system
   ATP [cytosol] + H2O [cytosol] + L-Methionine [extracellular space] → ADP [cytosol] + H+ [cytosol] + L-Methionine [cytosol] + Phosphate [cytosol]
   Genes: WP_009085084.1 and WP_009085086.1 and WP_009085088.1

41. Magnesium transport in/out via permease (no H+)
   Magnesium [extracellular space] → Magnesium [cytosol]
   Genes: WP_009084432.1 or WP_009091868.1

42. Manganese transport in via proton symport
   H+ [extracellular space] + Mn2+ [extracellular space] → H+ [cytosol] + Mn2+ [cytosol]
   Genes: WP_024565886.1

43. Sodium proton antiporter (H:NA is 2)
   Sodium [cytosol] + 2 H+ [extracellular space] → 2 H+ [cytosol] + Sodium [extracellular space]
   Genes: WP_021347716.1

44. O-antigen unit (O5) translocase
   H+ [periplasm] + Undecaprenyl diphosphate galactose-rhamnose-mannose-abequose-acetyl [cytosol] → H+ [cytosol] + Undecaprenyl diphosphate galactose-rhamnose-mannose-abequose-acetyl [periplasm]

45. O-antigen unit (O5) translocase
   Undecaprenyl diphosphate galactose-rhamnose-mannose-abequose-acetyl [periplasm] → Undecaprenyl diphosphate galactose-rhamnose-mannose-abequose-acetyl [extracellular space]

46. Octadecanoate transport via proton symport
   H+ [periplasm] + Octadecanoate (n-C18:0) [periplasm] → H+ [cytosol] + Octadecanoate (n-C18:0) [cytosol]

47. L phenylalanine reversible transport via proton symport
   H+ [extracellular space] + L-Phenylalanine [extracellular space] ⇌ H+ [cytosol] + L-Phenylalanine [cytosol]
   Genes: WP_024564107.1

48. Raffinose transport in via proton symport
   H+ [extracellular space] + Raffinose [extracellular space] → H+ [cytosol] + Raffinose [cytosol]

49. Sulfate transport in via proton symport
   H+ [extracellular space] + Sulfate [extracellular space] → H+ [cytosol] + Sulfate [cytosol]
   Genes: WP_009085699.1 or WP_024565328.1

50. Spermidine transport via ABC system, EC 3.6.3.31
   ATP [cytosol] + H2O [cytosol] + Spermidine [extracellular space] → ADP [cytosol] + H+ [cytosol] + Phosphate [cytosol] + Spermidine [cytosol]

51. Sulfur diffusion
   Sulfur [extracellular space] ⇌ Sulfur [cytosol]
   Genes: none (spontaneous)

52. Thymidine transport in via proton symport
   H+ [extracellular space] + Thymidine [extracellular space] → H+ [cytosol] + Thymidine [cytosol]
   Genes: WP_024564199.1

53. Trehalose  transport via ABC system
   ATP [cytosol] + H2O [cytosol] + Trehalose [extracellular space] → ADP [cytosol] + H+ [cytosol] + Phosphate [cytosol] + Trehalose [cytosol]

54. Trehalose transport via PEP:Pyr PTS, EC 2.7.1.69
   Phosphoenolpyruvate [cytosol] + Trehalose [extracellular space] → Pyruvate [cytosol] + Alpha,alpha'-Trehalose 6-phosphate [cytosol]

55. L tryptophan reversible transport via proton symport
   H+ [extracellular space] + L-Tryptophan [extracellular space] ⇌ H+ [cytosol] + L-Tryptophan [cytosol]
   Genes: WP_024564107.1

56. Tetradecanoate transport via proton symport
   H+ [periplasm] + Tetradecanoate (n-C14:0) [periplasm] → H+ [cytosol] + Tetradecanoate (n-C14:0) [cytosol]

57. L tyrosine reversible transport via proton symport
   H+ [extracellular space] + L-Tyrosine [extracellular space] ⇌ H+ [cytosol] + L-Tyrosine [cytosol]
   Genes: WP_024564107.1

58. L valine reversible transport via proton symport
   H+ [extracellular space] + L-Valine [extracellular space] ⇌ H+ [cytosol] + L-Valine [cytosol]
   Genes: WP_024564810.1

59. Xylotriose ABC transport
   ATP [cytosol] + H2O [cytosol] + Xylotriose [extracellular space] → ADP [cytosol] + H+ [cytosol] + Phosphate [cytosol] + Xylotriose [cytosol]

60. Xylobiose ABC transport
   ATP [cytosol] + H2O [cytosol] + Xylobiose [extracellular space] → ADP [cytosol] + H+ [cytosol] + Phosphate [cytosol] + Xylobiose [cytosol]

61. D-xylose transport in via proton symport
   H+ [extracellular space] + D-Xylose [extracellular space] → H+ [cytosol] + D-Xylose [cytosol]
   Genes: WP_024564029.1

62. Calcium transport inout via proton antiporter
   Calcium [cytosol] + H+ [extracellular space] ⇌ H+ [cytosol] + Calcium [extracellular space]
   Genes: WP_009086729.1

63. Citrate transport in via Ca complex
   Calcium [extracellular space] + Citrate [extracellular space] + H+ [extracellular space] → Calcium [cytosol] + Citrate [cytosol] + H+ [cytosol]
   Genes: WP_009090496.1

64. Citrate transport in via Zn complex
   Citrate [extracellular space] + H+ [extracellular space] + Zinc [extracellular space] → Citrate [cytosol] + H+ [cytosol] + Zinc [cytosol]

65. Zinc transport out via antiport
   Zinc [cytosol] + H+ [extracellular space] + Potassium [extracellular space] → H+ [cytosol] + Potassium [cytosol] + Zinc [extracellular space]
   Genes: WP_024564465.1

Genes: WP_024564199.1, WP_024564029.1, WP_024564168.1, WP_009087882.1, WP_009086729.1, WP_024564672.1, WP_024565190.1, WP_024564465.1, WP_009090496.1, WP_009084432.1, WP_024563776.1, WP_024565573.1, WP_024565876.1, WP_024564747.1, WP_009088254.1, WP_024563843.1, WP_009087594.1, WP_009089022.1, WP_024565163.1, WP_024565294.1, WP_021348286.1, WP_024565867.1, WP_021347733.1, WP_024564228.1, WP_024564107.1, WP_024564810.1, WP_021346390.1, WP_024565195.1, WP_024565196.1, WP_009086153.1, WP_024564174.1, WP_009085084.1, WP_009085086.1, WP_009085088.1, WP_009091868.1, WP_024565886.1, WP_021347716.1, WP_009085699.1, WP_024565328.1

Subsystem: Transport